# Tyrosine metabolism - Eptesicus fuscus (big brown bat)
KEGG pathway efus00350
Organism: Eptesicus fuscus (big brown bat) (Eukaryotes > Animals > Mammals > Chiroptera)
Derived from the reference map by orthology, which does not show that the pathway is active here.
Class: Metabolism > Amino acid metabolism

[Tyrosine degradation, tyrosine => homogentisate (module M00044, complete in this genome)]
1. L-Tyrosine => 3-(4-Hydroxyphenyl)pyruvate. L-Tyrosine + 2-Oxoglutarate <=> 3-(4-Hydroxyphenyl)pyruvate + L-Glutamate (R00734, EC 2.6.1.1, 2.6.1.5). Catalysed by tyrosine aminotransferase: TAT (103284643); aspartate aminotransferase, cytoplasmic: GOT1 (103288463), GOT1L1 (103290329); aspartate aminotransferase, mitochondrial: GOT2 (103284547). Alternatively: L-Tyrosine + H2O + Oxygen <=> 3-(4-Hydroxyphenyl)pyruvate + Ammonia + Hydrogen peroxide (R00729, EC 1.4.3.2). Catalysed by L-amino-acid oxidase: 103294923, IL4I1 (103297762).
2. 3-(4-Hydroxyphenyl)pyruvate => Homogentisate. 3-(4-Hydroxyphenyl)pyruvate + Oxygen <=> Homogentisate + CO2 (R02521, EC 1.13.11.27). Catalysed by 4-hydroxyphenylpyruvate dioxygenase: HPD (103287026).
3. Homogentisate => 4-Maleylacetoacetate. Homogentisate + Oxygen <=> 4-Maleylacetoacetate (R02519, EC 1.13.11.5). Catalysed by homogentisate 1,2-dioxygenase: HGD (103290727).
4. 4-Maleylacetoacetate <=> 4-Fumarylacetoacetate (R03181, EC 5.2.1.2). Catalysed by maleylacetoacetate isomerase: GSTZ1 (103283539).
5. 4-Fumarylacetoacetate => Acetoacetate + Fumarate. Acetoacetate + Fumarate <=> 4-Fumarylacetoacetate + H2O (R01364, EC 3.7.1.2). Catalysed by fumarylacetoacetase: FAH (103304290).

[Catecholamine biosynthesis, tyrosine => dopamine => noradrenaline => adrenaline (module M00042, complete in this genome)]
1. L-Tyrosine => 3,4-Dihydroxy-L-phenylalanine. L-Tyrosine + Oxygen <=> 3,4-Dihydroxy-L-phenylalanine + H2O (R00731, EC 1.14.18.1). Catalysed by tyrosinase: TYR (103296990). Alternatively: Tetrahydrobiopterin + L-Tyrosine + Oxygen <=> 3,4-Dihydroxy-L-phenylalanine + Dihydrobiopterin + H2O (R01815, EC 1.14.16.2). Catalysed by tyrosine 3-monooxygenase: TH (103303267).
2. 3,4-Dihydroxy-L-phenylalanine => Dopamine. 3,4-Dihydroxy-L-phenylalanine <=> Dopamine + CO2 (R02080, EC 4.1.1.28). Catalysed by aromatic-L-amino-acid/L-tryptophan decarboxylase: DDC (103294197).
3. Dopamine => L-Noradrenaline. Dopamine + 2 Ascorbate + Oxygen <=> L-Noradrenaline + 2 Monodehydroascorbate + H2O (R02535, EC 1.14.17.1). Catalysed by dopamine beta-monooxygenase: DBH (103295991).
4. L-Noradrenaline => L-Adrenaline. S-Adenosyl-L-methionine + L-Noradrenaline <=> S-Adenosyl-L-homocysteine + L-Adrenaline (R02533, EC 2.1.1.28). Catalysed by phenylethanolamine N-methyltransferase: PNMT (103297141).

[Thyroid hormone biosynthesis, tyrosine => triiodothyronine/thyroxine (module M00043, complete in this genome)]
1. L-Tyrosine => 3-Iodo-L-tyrosine. Hydroiodic acid + 3-Iodo-L-tyrosine <=> Iodine + L-Tyrosine (R03539, EC 1.11.1.8). Catalysed by thyroid peroxidase: TPO (103283185).
2. 3-Iodo-L-tyrosine => 3,5-Diiodo-L-tyrosine. Hydroiodic acid + 3,5-Diiodo-L-tyrosine <=> 3-Iodo-L-tyrosine + Iodine (R03973, EC 1.11.1.8). Catalysed by thyroid peroxidase: TPO.
3. 3,5-Diiodo-L-tyrosine => Triiodothyronine. 3-Iodo-L-tyrosine + 3,5-Diiodo-L-tyrosine + Hydrogen peroxide <=> Triiodothyronine + Dehydroalanine + 2 H2O (R03953, EC 1.11.1.8). Catalysed by thyroid peroxidase: TPO.
4. From the product of step 2: 3,5-Diiodo-L-tyrosine => Thyroxine. 2 3,5-Diiodo-L-tyrosine + Hydrogen peroxide <=> Thyroxine + Dehydroalanine + 2 H2O (R03208, EC 1.11.1.8). Catalysed by thyroid peroxidase: TPO.

[Further reactions]
- 3,4-Dihydroxyphenylacetaldehyde => 3,4-Dihydroxyphenylacetate. 3,4-Dihydroxyphenylacetaldehyde + NAD+ + H2O <=> 3,4-Dihydroxyphenylacetate + NADH + H+ (R03300, EC 1.2.1.5). Catalysed by aldehyde dehydrogenase (NAD(P)+): ALDH3B1 (103290914), ALDH3B2 (103290915), ALDH3A1 (103299402).
- 3,4-Dihydroxyphenylacetate => Homovanillate. S-Adenosyl-L-methionine + 3,4-Dihydroxyphenylacetate <=> S-Adenosyl-L-homocysteine + Homovanillate (R03304, EC 2.1.1.6). Catalysed by catechol O-methyltransferase: COMT (103286968), 103293564.
- 3,4-Dihydroxyphenylacetaldehyde => 3,4-Dihydroxyphenylacetate. 3,4-Dihydroxyphenylacetaldehyde + NADP+ + H2O <=> 3,4-Dihydroxyphenylacetate + NADPH + H+ (R03302, EC 1.2.1.5). Catalysed by aldehyde dehydrogenase (NAD(P)+): ALDH3B1, ALDH3B2, ALDH3A1.
- L-Dopachrome <=> 5,6-Dihydroxyindole-2-carboxylate (R03673, EC 5.3.3.12). Catalysed by dopachrome tautomerase: DCT (103299635).
- 5,6-Dihydroxyindole-2-carboxylate => 5,6-Indolequinone-2-carboxylic acid. 2 5,6-Dihydroxyindole-2-carboxylate + Oxygen <=> 2 5,6-Indolequinone-2-carboxylic acid + 2 H2O (R08965, EC 1.14.18.-). Catalysed by tyrosinase-related protein 1: TYRP1 (103289167).
- 5,6-Dihydroxyindole => Indole-5,6-quinone. 2 5,6-Dihydroxyindole + Oxygen <=> 2 Indole-5,6-quinone + 2 H2O (R04884, EC 1.14.18.1). Catalysed by tyrosinase: TYR.
- L-Tyrosine => Tyramine. L-Tyrosine <=> Tyramine + CO2 (R00736, EC 4.1.1.28). Catalysed by aromatic-L-amino-acid/L-tryptophan decarboxylase: DDC.
- Tyramine => 4-Hydroxyphenylacetaldehyde. Tyramine + H2O + Oxygen <=> 4-Hydroxyphenylacetaldehyde + Ammonia + Hydrogen peroxide (R02382, EC 1.4.3.21, 1.4.3.4). Catalysed by monoamine oxidase: MAOB (103296426), MAOA (103296427); primary-amine oxidase: 103293068, AOC2 (103293070), 129147015.
- 4-Hydroxyphenylacetaldehyde <=> 4-Hydroxyphenylacetate. 4-Hydroxyphenylacetaldehyde + NAD+ + H2O <=> 4-Hydroxyphenylacetate + NADH + H+ (R02695, EC 1.2.1.5). Catalysed by aldehyde dehydrogenase (NAD(P)+): ALDH3B1, ALDH3B2, ALDH3A1.
- 3-Fumarylpyruvate => Pyruvate + Fumarate. 3-Fumarylpyruvate + H2O <=> Fumarate + Pyruvate (R01085, EC 3.7.1.5). Catalysed by acylpyruvate hydrolase: FAHD1 (103290489).
- Gentisate aldehyde => 2,5-Dihydroxybenzoate. 2,5-Dihydroxybenzoate + Hydrogen peroxide <=> Gentisate aldehyde + Oxygen + H2O (R02657, EC 1.2.3.1). Catalysed by aldehyde oxidase: 103290550, 103290551, AOX1 (103290620).
- 4-Hydroxyphenylacetaldehyde <=> 4-Hydroxyphenylacetate. 4-Hydroxyphenylacetaldehyde + NADP+ + H2O <=> 4-Hydroxyphenylacetate + NADPH + H+ (R02697, EC 1.2.1.5). Catalysed by aldehyde dehydrogenase (NAD(P)+): ALDH3B1, ALDH3B2, ALDH3A1.
- L-Tyrosine => Dopaquinone. 3,4-Dihydroxy-L-phenylalanine + L-Tyrosine + Oxygen <=> Dopaquinone + 3,4-Dihydroxy-L-phenylalanine + H2O (R02078, EC 1.14.18.1). Catalysed by tyrosinase: TYR.
- 3-(4-Hydroxyphenyl)pyruvate <=> 2-Hydroxy-3-(4-hydroxyphenyl)propenoate (R03342, EC 5.3.2.1). Catalysed by phenylpyruvate tautomerase: MIF (103300341).
- Dopamine => 3,4-Dihydroxyphenylacetaldehyde. Dopamine + H2O + Oxygen <=> 3,4-Dihydroxyphenylacetaldehyde + Ammonia + Hydrogen peroxide (R04300, EC 1.4.3.21, 1.4.3.4). Catalysed by monoamine oxidase: MAOB, MAOA; primary-amine oxidase: 103293068, AOC2, 129147015.
- Dopamine => 3-Methoxytyramine. S-Adenosyl-L-methionine + Dopamine <=> S-Adenosyl-L-homocysteine + 3-Methoxytyramine (R04301, EC 2.1.1.6). Catalysed by catechol O-methyltransferase: COMT, 103293564.
- 3-Methoxytyramine => 3-Methoxy-4-hydroxyphenylacetaldehyde. 3-Methoxytyramine + H2O + Oxygen <=> 3-Methoxy-4-hydroxyphenylacetaldehyde + Hydrogen peroxide + Ammonia (R04890, EC 1.4.3.4). Catalysed by monoamine oxidase: MAOB, MAOA.
- 3-Methoxy-4-hydroxyphenylacetaldehyde => Homovanillate. 3-Methoxy-4-hydroxyphenylacetaldehyde + NAD+ + H2O <=> Homovanillate + NADH + H+ (R04888, EC 1.2.1.5). Catalysed by aldehyde dehydrogenase (NAD(P)+): ALDH3B1, ALDH3B2, ALDH3A1.
- 3-Methoxy-4-hydroxyphenylacetaldehyde => Homovanillate. 3-Methoxy-4-hydroxyphenylacetaldehyde + NADP+ + H2O <=> Homovanillate + NADPH + H+ (R04889, EC 1.2.1.5). Catalysed by aldehyde dehydrogenase (NAD(P)+): ALDH3B1, ALDH3B2, ALDH3A1.
- L-Noradrenaline => 3,4-Dihydroxymandelaldehyde. L-Noradrenaline + H2O + Oxygen <=> 3,4-Dihydroxymandelaldehyde + Ammonia + Hydrogen peroxide (R02532, EC 1.4.3.4). Catalysed by monoamine oxidase: MAOB, MAOA.
- 3,4-Dihydroxymandelaldehyde <=> 3,4-Dihydroxymandelate. 3,4-Dihydroxymandelaldehyde + NAD+ + H2O <=> 3,4-Dihydroxymandelate + NADH + H+ (R04882, EC 1.2.1.5). Catalysed by aldehyde dehydrogenase (NAD(P)+): ALDH3B1, ALDH3B2, ALDH3A1.
- 3,4-Dihydroxymandelate <=> 3-Methoxy-4-hydroxymandelate. S-Adenosyl-L-methionine + 3,4-Dihydroxymandelate <=> S-Adenosyl-L-homocysteine + 3-Methoxy-4-hydroxymandelate (R04887, EC 2.1.1.6). Catalysed by catechol O-methyltransferase: COMT, 103293564.
- 3,4-Dihydroxymandelaldehyde <=> 3,4-Dihydroxymandelate. 3,4-Dihydroxymandelaldehyde + NADP+ + H2O <=> 3,4-Dihydroxymandelate + NADPH + H+ (R04883, EC 1.2.1.5). Catalysed by aldehyde dehydrogenase (NAD(P)+): ALDH3B1, ALDH3B2, ALDH3A1.
- L-Noradrenaline => L-Normetanephrine. S-Adenosyl-L-methionine + L-Noradrenaline <=> S-Adenosyl-L-homocysteine + L-Normetanephrine (R02534, EC 2.1.1.6). Catalysed by catechol O-methyltransferase: COMT, 103293564.
- L-Normetanephrine => 3-Methoxy-4-hydroxyphenylglycolaldehyde. L-Normetanephrine + H2O + Oxygen <=> 3-Methoxy-4-hydroxyphenylglycolaldehyde + Ammonia + Hydrogen peroxide (R04893, EC 1.4.3.4). Catalysed by monoamine oxidase: MAOB, MAOA.
- 3-Methoxy-4-hydroxyphenylglycolaldehyde => 3-Methoxy-4-hydroxymandelate. 3-Methoxy-4-hydroxyphenylglycolaldehyde + NAD+ + H2O <=> 3-Methoxy-4-hydroxymandelate + NADH + H+ (R04891, EC 1.2.1.5). Catalysed by aldehyde dehydrogenase (NAD(P)+): ALDH3B1, ALDH3B2, ALDH3A1.
- 3-Methoxy-4-hydroxyphenylglycolaldehyde => 3-Methoxy-4-hydroxymandelate. 3-Methoxy-4-hydroxyphenylglycolaldehyde + NADP+ + H2O <=> 3-Methoxy-4-hydroxymandelate + NADPH + H+ (R04892, EC 1.2.1.5). Catalysed by aldehyde dehydrogenase (NAD(P)+): ALDH3B1, ALDH3B2, ALDH3A1.
- L-Adrenaline => 3,4-Dihydroxymandelaldehyde. L-Adrenaline + H2O + Oxygen <=> 3,4-Dihydroxymandelaldehyde + Methylamine + Hydrogen peroxide (R02919, EC 1.4.3.4). Catalysed by monoamine oxidase: MAOB, MAOA.
- L-Adrenaline => L-Metanephrine. S-Adenosyl-L-methionine + L-Adrenaline <=> S-Adenosyl-L-homocysteine + L-Metanephrine (R02920, EC 2.1.1.6). Catalysed by catechol O-methyltransferase: COMT, 103293564.
- L-Metanephrine => 3-Methoxy-4-hydroxyphenylglycolaldehyde. L-Metanephrine + H2O + Oxygen <=> 3-Methoxy-4-hydroxyphenylglycolaldehyde + Hydrogen peroxide + Methylamine (R04894, EC 1.4.3.4). Catalysed by monoamine oxidase: MAOB, MAOA.
- 3,4-Dihydroxyphenylethyleneglycol <=> 3,4-Dihydroxymandelaldehyde. 3,4-Dihydroxyphenylethyleneglycol + NAD+ <=> 3,4-Dihydroxymandelaldehyde + NADH + H+ (R04880, EC 1.1.1.1). Catalysed by S-(hydroxymethyl)glutathione dehydrogenase / alcohol dehydrogenase: 103287829; alcohol dehydrogenase 1/7: ADH7 (103299801), 103299813, 129151638, 129151639; alcohol dehydrogenase 6: 103287827; alcohol dehydrogenase 4: 103287828, 103287959.
- 3,4-Dihydroxyphenylethyleneglycol => 3-Methoxy-4-hydroxyphenylethyleneglycol. S-Adenosyl-L-methionine + 3,4-Dihydroxyphenylethyleneglycol <=> S-Adenosyl-L-homocysteine + 3-Methoxy-4-hydroxyphenylethyleneglycol (R04881, EC 2.1.1.6). Catalysed by catechol O-methyltransferase: COMT, 103293564.

[Modules complete in this genome]
- Thyroid hormone biosynthesis, tyrosine => triiodothyronine/thyroxine (M00043)
- Catecholamine biosynthesis, tyrosine => dopamine => noradrenaline => adrenaline (M00042)
- Tyrosine degradation, tyrosine => homogentisate (M00044)
